Cobalamine/B12 biosynthesis in Thermoanaerobacter italicus Ab9

Genome GCF_000025645.1 (Clostridia); 17 of 24 orthologous groups present.

- CysG, Uroporphyrinogen-III C-methyltransferase (COG0007; EC 2.1.1.107): THIT_RS01830 (WP_012994505.1, 497 aa)
- CobF, Precorrin-2 methylase (COG2243; EC 2.1.1.130): THIT_RS01795 (WP_012994498.1, 224 aa)
- CobJ, Precorrin-3B methylase (COG1010; EC 2.1.1.131): THIT_RS01810 (WP_012994501.1, 243 aa)
- CobM, Precorrin-4 methylase (COG2875; EC 2.1.1.133;EC 2.1.1.271): THIT_RS01800 (WP_012994499.1, 251 aa)
- CobK, Precorrin-6x reductase (COG2099; EC 1.3.1.54): THIT_RS01815 (WP_012994502.1, 249 aa)
- CobL, Precorrin-6B methylase 1 (COG2241; EC 2.1.1.132): THIT_RS01785 (WP_012994496.1, 203 aa)
- CobL, Precorrin-6B methylase 2 (COG2242; EC 2.1.1.132): THIT_RS01790 (WP_012994497.1, 194 aa)
- CobH, Precorrin-8X methylmutase CbiC/CobH (COG2082; EC 5.4.99.61): THIT_RS01775 (WP_012994494.1, 207 aa)
- CobB, Cobyrinic acid a,c-diamide synthase (COG1797; EC 6.3.5.9;EC6.3.5.11): THIT_RS01730 (WP_012994485.1, 460 aa)
- BtuR, ATP:corrinoid adenosyltransferase (COG2109; EC 2.5.1.17): THIT_RS03875 (WP_012994859.1, 175 aa)
- CobQ, Cobyric acid synthase (COG1492; EC 6.3.5.10): THIT_RS01735 (WP_012994486.1, 507 aa)
- CbiB, Cobalamin biosynthesis protein CobD/CbiB (COG1270; EC 6.3.1.10): THIT_RS01740 (WP_012994487.1, 312 aa)
- CobU, Adenosyl cobinamide kinase/adenosyl cobinamide phosphate guanylyltransferase (COG2087; EC 2.7.7.62;EC 2.7.1.156): THIT_RS01760 (WP_012994491.1, 184 aa)
- CobS, Cobalamin synthase CobS (adenosylcobinamide-GDP ribazoletransferase) (COG0368; EC 2.7.8.26): THIT_RS01765 (WP_012994492.1, 250 aa)
- SirB, Sirohydrochlorin ferrochelatase (COG2138; EC 4.99.1.3): THIT_RS01770 (WP_012994493.1, 121 aa)
- CbiG, Cobalt-precorrin 5A hydrolase (COG2073; EC 3.7.1.12): THIT_RS01805 (WP_012994500.1, 349 aa)
- CbiD, Cobalt-precorrin-5B methyltransferase (COG1903; EC 2.1.1.195): THIT_RS01780 (WP_012994495.1, 366 aa)
Not found in this genome: CobN (COG1429), CobT2 (COG4547), PduO (COG2096), CobY (COG2266), CbiK (COG4822), CobT (COG2038), CbiZ (COG1865)
